One subsystem of EMBL GEMs Xylella taiwanensis PLS229, a genome-scale metabolic model of Xylella taiwanensis PLS229: 3 reactions and 3 genes.
The model file names no subsystems; reactions are grouped by the subsystem or pathway that their identifiers have in BiGG, VMH, KEGG or MetaCyc, so a group may be only a fragment of its pathway.

- L-Malate + NADP+ => CO2 + NADPH + Pyruvate in the cytosol. Malic enzyme (NADP) (EC 1.1.1.40), encoded by PLS229_RS01555.
- H2O + Diphosphate => H+ + 2 Phosphate in the cytosol. Inorganic diphosphatase (EC 3.6.1.1), encoded by surE or ppa.
- H2O + Inorganic triphosphate => H+ + Phosphate + Diphosphate in the cytosol. Inorganic triphosphatase (EC 3.6.1.25), encoded by surE.

Subsystem: Anaplerotic Reactions